Organism: Lactuca sativa
Source: MapMan bin assignment (PLAZA 5.0)

Genes assigned to this bin (3):
- Lsat_1_v5_gn_4_42140
- Lsat_1_v5_gn_2_108461
- Lsat_1_v5_gn_9_66280

MapMan bin: Protein modification > glycosylation > N-linked glycosylation > paucimannosidic N-glycan formation > beta-N-acetylhexosaminidase (HEXO)
Identifier: 18.1.1.7.1
Parent bin: Protein modification > glycosylation > N-linked glycosylation > paucimannosidic N-glycan formation
